AGORA2 Coprobacillus cateniformis D6: Purine catabolism
Organism: Coprobacillus cateniformis D6
8 reactions and 7 genes.

- H2O + IMP -> Inosine + phosphate in the cytosol. 5-Nucleotidase (IMP) (EC 3.1.3.5, 3.1.3.99), encoded by HMPREF0273_RS0100435 or HMPREF0273_RS0100430.
- Inosine + phosphate <-> Hypoxanthine + alpha-D-Ribose 1-phosphate in the cytosol. Purine-Nucleoside Phosphorylase (Inosine) (EC 2.4.2.1, 2.4.2.15), encoded by HMPREF0273_RS0106425 or deoD.
- Deoxyinosine + phosphate <-> 2-Deoxy-D-ribose 1-phosphate + Hypoxanthine in the cytosol. Purine-Nucleoside Phosphorylase (Deoxyinosine) (EC 2.4.2.1, 2.4.2.4), encoded by deoD or HMPREF0273_RS0106425.
- 2-deoxyadenosine + phosphate <-> 2-Deoxy-D-ribose 1-phosphate + Adenine in the cytosol. Purine-Nucleoside Phosphorylase (Deoxyadenosine) (EC 2.4.2.1), encoded by HMPREF0273_RS0106425 or deoD.
- Deoxyguanosine + phosphate <-> 2-Deoxy-D-ribose 1-phosphate + Guanine in the cytosol. Purine-Nucleoside Phosphorylase (Deoxyguanosine) (EC 2.4.2.1, 2.4.2.4), encoded by deoD or HMPREF0273_RS0106425.
- Guanosine + phosphate <-> Guanine + alpha-D-Ribose 1-phosphate in the cytosol. Purine-Nucleoside Phosphorylase (Guanosine) (EC 2.4.2.1, 2.4.2.15), encoded by HMPREF0273_RS0106425 or deoD.
- 5-Phospho-alpha-D-ribose 1-diphosphate + Xanthine -> Diphosphate + Xanthosine 5-phosphate in the cytosol. xanthine phosphoribosyltransferase (EC 2.4.2.22, 2.4.2.8), encoded by HMPREF0273_RS0117975.
- H2O + NAD+ + Xanthine -> H+ + NADH + Urate in the cytosol. Xanthine:NAD+ Oxidoreductase (EC 1.17.1.4), encoded by HMPREF0273_RS0117720 and HMPREF0273_RS0117725.